# Chromatin organisation > post-translational histone modification > histone phosphorylation > protein kinase (Haspin)

Organism: Eragrostis curvula
Source: MapMan bin assignment (PLAZA 5.0)

Genes assigned to this bin (2):
- EJB05_10943
- EJB05_10967

Identifier: 12.3.5.3
Parent bin: Chromatin organisation > post-translational histone modification > histone phosphorylation
